One subsystem of EMBL GEMs Paenibacillus alginolyticus DSM 5050 NBRC 15375, a genome-scale metabolic model of Paenibacillus alginolyticus DSM 5050 NBRC 15375: 13 reactions and 14 genes.
The model file names no subsystems; reactions are grouped by the subsystem or pathway that their identifiers have in BiGG, VMH, KEGG or MetaCyc, so a group may be only a fragment of its pathway.

1. Allantoate amidinohydrolase  reversible, EC 3.5.3.4
   Allantoate + H2O <=> (-)-Ureidoglycolate + Urea  (cytosol)
   Genes: WP_029198019.1

2. Histidinol-phosphatase, EC 3.1.3.15
   H2O + L-Histidinol phosphate => L-Histidinol + Phosphate  (cytosol)
   Genes: WP_029194482.1 or WP_029195987.1

3. Histidinol dehydrogenase, EC 1.1.1.23
   H2O + L-Histidinol + 2 Nicotinamide adenine dinucleotide => 3 H+ + L-Histidine + 2 Nicotinamide adenine dinucleotide - reduced  (cytosol)
   Genes: WP_029198932.1

4. Histidase r, EC 4.3.1.3
   L-Histidine => Ammonium + Urocanate  (cytosol)
   Genes: WP_029196550.1

5. Urocanase, EC 4.2.1.49
   H2O + Urocanate => 4-Imidazolone-5-propanoate  (cytosol)
   Genes: WP_029196547.1

6. Imidazolonepropionase, EC 3.5.2.7
   H2O + 4-Imidazolone-5-propanoate => H+ + N-Formimidoyl-L-glutamate  (cytosol)
   Genes: WP_029196546.1

7. FORGLUIH, EC 3.5.3.13
   2 H+ + H2O + N-Formimidoyl-L-glutamate => Ammonia + N-Formyl-L-glutamate  (cytosol)

8. N-Formyl-L-glutamate amidohydrolase, EC 3.5.1.68
   H2O + N-Formyl-L-glutamate => Formate + L-Glutamate + 2 H+  (cytosol)
   Genes: WP_051253592.1

9. 1-(5-phosphoribosyl)-5-[(5-phosphoribosylamino)methylideneamino)imidazole-4-carboxamide isomerase, EC 5.3.1.16
   1-(5-Phosphoribosyl)-5-[(5-phosphoribosylamino)methylideneamino]imidazole-4-carboxamide <=> 5-[(5-phospho-1-deoxyribulos-1-ylamino)methylideneamino]-1-(5-phosphoribosyl)imidazole-4-carboxamide  (cytosol)
   Genes: WP_029198299.1

10. Imidazole-glycerol-3-phosphate synthase, EC 4.1.3.-
   L-Glutamine + 5-[(5-phospho-1-deoxyribulos-1-ylamino)methylideneamino]-1-(5-phosphoribosyl)imidazole-4-carboxamide => 5-Amino-1-(5-Phospho-D-ribosyl)imidazole-4-carboxamide + D-erythro-1-(Imidazol-4-yl)glycerol 3-phosphate + L-Glutamate + H+  (cytosol)
   Genes: WP_029195985.1 or (WP_029195985.1 and WP_029198934.1)

11. Phosphoribosylpyrophosphate synthetase, EC 2.7.6.1
   ATP + Alpha-D-Ribose 5-phosphate <=> AMP + H+ + 5-Phospho-alpha-D-ribose 1-diphosphate  (cytosol)
   Genes: WP_029195988.1

12. ATP phosphoribosyltransferase, EC 2.4.2.17
   ATP + 5-Phospho-alpha-D-ribose 1-diphosphate => Diphosphate + 1-(5-Phosphoribosyl)-ATP  (cytosol)
   Genes: WP_029198931.1

13. Phosphoribosyl-ATP pyrophosphatase, EC 3.6.1.31
   H2O + 1-(5-Phosphoribosyl)-ATP => H+ + Diphosphate + 1-(5-Phosphoribosyl)-AMP  (cytosol)
   Genes: WP_029195986.1

Subsystem: Histidine metabolism